Multi-process regulation > Programmed Cell Death (PCD) system > CPR5-CKI signalling pathway
Solanum tuberosum, MapMan bin assignment (PLAZA 5.0)

Identifier: 27.2.9
Parent bin: Multi-process regulation > Programmed Cell Death (PCD) system
Child terms with annotated genes: Multi-process regulation > Programmed Cell Death (PCD) system > CPR5-CKI signalling pathway > regulatory nucleoporin (CPR5) (1); Multi-process regulation > Programmed Cell Death (PCD) system > CPR5-CKI signalling pathway > cyclin-dependent kinase inhibitor (SIM) (2)

Multi-process regulation > Programmed Cell Death (PCD) system > CPR5-CKI signalling pathway > regulatory nucleoporin (CPR5) (1):
LOC102588379

Multi-process regulation > Programmed Cell Death (PCD) system > CPR5-CKI signalling pathway > cyclin-dependent kinase inhibitor (SIM) (2):
PGSC0003DMG400027330 LOC102600009
